A KEGG organism pathway
Organism: Mycolicibacterium fortuitum (Prokaryotes > Bacteria > Actinomycetota > Mycolicibacterium)
Genes are placed on KEGG's reference pathway by orthology. The organism may not use every step.

[Reactions]
- (6Z,9Z,12Z,15Z,18Z,21Z)-Tetracosahexaenoyl-CoA => (2E,6Z,9Z,12Z,15Z,18Z,21Z)-Tetracosaheptaenoyl-CoA. (6Z,9Z,12Z,15Z,18Z,21Z)-Tetracosahexaenoyl-CoA + Oxygen <=> (2E,6Z,9Z,12Z,15Z,18Z,21Z)-Tetracosaheptaenoyl-CoA + Hydrogen peroxide (R07934, EC 1.3.3.6). Catalysed by acyl-CoA oxidase: XA26_38850.
- (6Z,9Z,12Z,15Z,18Z)-Tetracosapentaenoyl-CoA => (2E,6Z,9Z,12Z,15Z,18Z)-Tetracosahexaenoyl-CoA. (6Z,9Z,12Z,15Z,18Z)-Tetracosapentaenoyl-CoA + Oxygen <=> (2E,6Z,9Z,12Z,15Z,18Z)-Tetracosahexaenoyl-CoA + Hydrogen peroxide (R07950, EC 1.3.3.6). Catalysed by acyl-CoA oxidase: XA26_38850.
- Palmitoyl-CoA => Hexadecanoic acid. Palmitoyl-CoA + H2O <=> CoA + Hexadecanoic acid (R01274, EC 3.1.2.20). Catalysed by acyl-CoA thioesterase II: XA26_24370, XA26_24860, XA26_27640, XA26_30560, XA26_35390, XA26_55400.
- Octadecanoyl-[acyl-carrier protein] => Oleoyl-[acyl-carrier protein]. Octadecanoyl-[acyl-carrier protein] + 2 Reduced ferredoxin + Oxygen + 2 H+ <=> Oleoyl-[acyl-carrier protein] + 2 Oxidized ferredoxin + 2 H2O (R03370, EC 1.14.19.2). Catalysed by acyl-[acyl-carrier protein] desaturase: XA26_09780, XA26_10630, XA26_57450; acyl-[acyl-carrier protein] desaturase: XA26_46830.
- Links Stearoyl-CoA and Oleoyl-CoA. Stearoyl-CoA + NADPH + H+ + Oxygen <=> Oleoyl-CoA + NADP+ + 2 H2O (R12048, EC 1.14.19.-). Catalysed by NADPH-dependent stearoyl-CoA 9-desaturase: XA26_17930, XA26_19020; stearoyl-CoA 9-desaturase NADPH oxidoreductase: XA26_17920, XA26_19010.

Name of this pathway: Biosynthesis of unsaturated fatty acids - Mycolicibacterium fortuitum
KEGG pathway mft01040
Class: Metabolism > Lipid metabolism
